Malonyl-CoA biosynthesis in Granulibacter bethesdensis CGDNIH1

Class: Lipid metabolism. Proteins placed by automatic annotation (unreviewed entries).

Sub-pathway: malonyl-CoA from acetyl-CoA
Step 1 of 1: biotin carboxylase (EC 6.3.4.14). Genes: GbCGDNIH1_1957 (Q0BQP7)
  N(6)-biotinyl-L-lysyl-[protein] + hydrogencarbonate + ATP = N(6)-carboxybiotinyl-L-lysyl-[protein] + ADP + phosphate + H(+) [RHEA:13501]
Step 1 of 1: acetyl-CoA carboxytransferase (EC 2.1.3.15). Genes: accA (GbCGDNIH1_0618, Q0BUI6)
  N(6)-carboxybiotinyl-L-lysyl-[protein] + acetyl-CoA = N(6)-biotinyl-L-lysyl-[protein] + malonyl-CoA [RHEA:54728]
